Inositol phosphate metabolism in unclassified Roseburia (metagenomic species pangenome msp_0576)
Subsystem of Gut microbiome atlas model msp_0576, a genome-scale metabolic model of unclassified Roseburia (metagenomic species pangenome msp_0576). It holds 4 reactions.
The model file names no subsystems; reactions are grouped by the subsystem or pathway that their identifiers have in BiGG, VMH, KEGG or MetaCyc, so a group may be only a fragment of its pathway.

1. myo-Inositol 4-phosphate phosphahydrolase (rxn00882), EC 3.1.3.25
   H2O + Inositol 4-phosphate => Phosphate + H+ + L-Inositol  (cytosol)

2. 2,4,6/3,5-Pentahydroxycyclohexanone hydro-lyase (rxn02007), EC 4.2.1.44
   2-Inosose => H2O + DKDI  (cytosol)

3. 1-Phosphatidyl-D-myo-inositol inositolphosphohydrolase (rxn06362), EC 3.1.4.3, 4.6.1.13
   H2O + 1-Phosphatidyl-myo-inositol => Inositol 1-phosphate + 1,2-Diacyl-sn-glycerol  (cytosol)

4. myo-Inositol 1-phosphate phosphahydrolase (rxn00881), EC 3.1.3.25
   H2O + Inositol 1-phosphate => Phosphate + H+ + L-Inositol  (cytosol)